One subsystem of EMBL GEMs Desulfovibrio cuneatus DSM 11391, a genome-scale metabolic model of Desulfovibrio cuneatus DSM 11391: 4 reactions and 5 genes.
The model file names no subsystems; reactions are grouped by the subsystem or pathway that their identifiers have in BiGG, VMH, KEGG or MetaCyc, so a group may be only a fragment of its pathway.

- L-Malate + Nicotinamide adenine dinucleotide -> CO2 + Nicotinamide adenine dinucleotide - reduced + Pyruvate in the cytosol. Malic enzyme (NAD) (EC 1.1.1.39), encoded by WP_027188719.1 or WP_034638154.1.
- L-Malate + Nicotinamide adenine dinucleotide phosphate -> CO2 + Nicotinamide adenine dinucleotide phosphate - reduced + Pyruvate in the cytosol. Malic enzyme (NADP) (EC 1.1.1.40), encoded by WP_027188467.1 or WP_034638154.1.
- H2O + Diphosphate -> H+ + 2 Phosphate in the cytosol. Inorganic diphosphatase (EC 3.6.1.1), encoded by WP_027186791.1 or WP_027187288.1.
- H2O + Inorganic triphosphate -> H+ + Phosphate + Diphosphate in the cytosol. Inorganic triphosphatase (EC 3.6.1.25), encoded by WP_027187288.1.

Subsystem: Anaplerotic Reactions